A KEGG organism pathway
Organism: Dysgonomonas sp. HDW5A (Prokaryotes > Bacteria > Bacteroidota > Dysgonomonas)
Projected from a reference pathway through KEGG orthologs, so not all of it need apply to this organism.

## Reactions
- D-Glucose => D-Glucose 6-phosphate. ATP + D-Glucose <=> ADP + D-Glucose 6-phosphate (R00299, EC 2.7.1.1, 2.7.1.2). Catalysed by hexokinase: G7050_04690; glucokinase: G7050_15555, G7050_10175, G7050_00970, G7050_14400.

This pathway is Neomycin, kanamycin and gentamicin biosynthesis - Dysgonomonas sp. HDW5A.
KEGG pathway dys00524
Class: Metabolism > Biosynthesis of other secondary metabolites
